Organism: Punica granatum
Source: MapMan bin assignment (PLAZA 5.0)

Genes assigned to this bin (1):
- PGR102G1412

MapMan bin: Protein biosynthesis > translation initiation > Pre-Initiation Complex (PIC) module > eIF2 Met-tRNA binding factor activity > eIF2-GDP recycling complex (eIF2B) > component eIF2B-gamma
Identifier: 17.4.1.2.3.3
Parent bin: Protein biosynthesis > translation initiation > Pre-Initiation Complex (PIC) module > eIF2 Met-tRNA binding factor activity > eIF2-GDP recycling complex (eIF2B)
